Purine metabolism - Ahniella affigens
KEGG pathway xba00230
Organism: Ahniella affigens (Prokaryotes > Bacteria > other Gammaproteobacteria > Ahniella)
Genes are placed on KEGG's reference pathway by orthology. The organism may not use every step.
Class: Metabolism > Nucleotide metabolism

De novo purine biosynthesis, PRPP + glutamine => IMP (module M00048, complete in this genome):
Step 1: 5-Phospho-alpha-D-ribose 1-diphosphate + L-Glutamine => 5-Phosphoribosylamine. 5-Phosphoribosylamine + Diphosphate + L-Glutamate <=> L-Glutamine + 5-Phospho-alpha-D-ribose 1-diphosphate + H2O (R01072, EC 2.4.2.14). Catalysed by amidophosphoribosyltransferase: C7S18_13515.
Step 2: 5-Phosphoribosylamine => 5'-Phosphoribosylglycinamide. ATP + 5-Phosphoribosylamine + Glycine <=> ADP + Orthophosphate + 5'-Phosphoribosylglycinamide (R04144, EC 6.3.4.13). Catalysed by phosphoribosylamine---glycine ligase: C7S18_22160.
Step 3: 5'-Phosphoribosylglycinamide => 5'-Phosphoribosyl-N-formylglycinamide. 10-Formyltetrahydrofolate + 5'-Phosphoribosylglycinamide <=> Tetrahydrofolate + 5'-Phosphoribosyl-N-formylglycinamide (R04325, EC 2.1.2.2). Catalysed by phosphoribosylglycinamide formyltransferase 1: C7S18_21775. Alternatively: Formate + ATP + 5'-Phosphoribosylglycinamide <=> ADP + Orthophosphate + 5'-Phosphoribosyl-N-formylglycinamide (R06974, EC 6.3.1.21). Catalysed by phosphoribosylglycinamide formyltransferase 2: C7S18_13490.
Step 4: 5'-Phosphoribosyl-N-formylglycinamide => 2-(Formamido)-N1-(5'-phosphoribosyl)acetamidine. ATP + 5'-Phosphoribosyl-N-formylglycinamide + L-Glutamine + H2O <=> ADP + Orthophosphate + 2-(Formamido)-N1-(5'-phosphoribosyl)acetamidine + L-Glutamate (R04463, EC 6.3.5.3). Catalysed by phosphoribosylformylglycinamidine synthase: C7S18_22050.
Step 5: 2-(Formamido)-N1-(5'-phosphoribosyl)acetamidine => Aminoimidazole ribotide. ATP + 2-(Formamido)-N1-(5'-phosphoribosyl)acetamidine <=> ADP + Orthophosphate + Aminoimidazole ribotide (R04208, EC 6.3.3.1). Catalysed by phosphoribosylformylglycinamidine cyclo-ligase: C7S18_21770.
Step 6: Aminoimidazole ribotide => 5-Carboxyamino-1-(5-phospho-D-ribosyl)imidazole. ATP + Aminoimidazole ribotide + HCO3- <=> ADP + Orthophosphate + 5-Carboxyamino-1-(5-phospho-D-ribosyl)imidazole (R07404, EC 6.3.4.18). Catalysed by 5-(carboxyamino)imidazole ribonucleotide synthase: C7S18_01575.
Step 7: 5-Carboxyamino-1-(5-phospho-D-ribosyl)imidazole <=> 1-(5-Phospho-D-ribosyl)-5-amino-4-imidazolecarboxylate (R07405, EC 5.4.99.18). Catalysed by 5-(carboxyamino)imidazole ribonucleotide mutase: purE (C7S18_01570).
Step 8: 1-(5-Phospho-D-ribosyl)-5-amino-4-imidazolecarboxylate <=> 1-(5'-Phosphoribosyl)-5-amino-4-(N-succinocarboxamide)-imidazole. ATP + 1-(5-Phospho-D-ribosyl)-5-amino-4-imidazolecarboxylate + L-Aspartate <=> ADP + Orthophosphate + 1-(5'-Phosphoribosyl)-5-amino-4-(N-succinocarboxamide)-imidazole (R04591, EC 6.3.2.6). Catalysed by phosphoribosylaminoimidazole-succinocarboxamide synthase: C7S18_16500.
Step 9: 1-(5'-Phosphoribosyl)-5-amino-4-(N-succinocarboxamide)-imidazole <=> 1-(5'-Phosphoribosyl)-5-amino-4-imidazolecarboxamide. 1-(5'-Phosphoribosyl)-5-amino-4-(N-succinocarboxamide)-imidazole <=> Fumarate + 1-(5'-Phosphoribosyl)-5-amino-4-imidazolecarboxamide (R04559, EC 4.3.2.2). Catalysed by adenylosuccinate lyase: C7S18_10870.
Step 10: 1-(5'-Phosphoribosyl)-5-amino-4-imidazolecarboxamide => 1-(5'-Phosphoribosyl)-5-formamido-4-imidazolecarboxamide. 10-Formyltetrahydrofolate + 1-(5'-Phosphoribosyl)-5-amino-4-imidazolecarboxamide <=> Tetrahydrofolate + 1-(5'-Phosphoribosyl)-5-formamido-4-imidazolecarboxamide (R04560, EC 2.1.2.3). Catalysed by phosphoribosylaminoimidazolecarboxamide formyltransferase / IMP cyclohydrolase: purH (C7S18_01235).
Step 11: 1-(5'-Phosphoribosyl)-5-formamido-4-imidazolecarboxamide <=> IMP. IMP + H2O <=> 1-(5'-Phosphoribosyl)-5-formamido-4-imidazolecarboxamide (R01127, EC 3.5.4.10). Catalysed by phosphoribosylaminoimidazolecarboxamide formyltransferase / IMP cyclohydrolase: purH.

Adenine ribonucleotide degradation, AMP => Urate (module M00958, complete in this genome):
Step 1: AMP => IMP. Reaction R00181. No gene is listed for this step.
Step 2: IMP => Inosine. IMP + H2O <=> Inosine + Orthophosphate (R01126, EC 3.1.3.5). Catalysed by 5'-nucleotidase: C7S18_05225; 5'/3'-nucleotidase: C7S18_06890.
Step 3: From the substrate of step 1: AMP => Adenosine. AMP + H2O <=> Adenosine + Orthophosphate (R00183, EC 3.1.3.5). Catalysed by 5'-nucleotidase: C7S18_05225; 5'/3'-nucleotidase: C7S18_06890.
Step 4: Adenosine => Inosine. Adenosine + H2O <=> Inosine + Ammonia (R01560, EC 3.5.4.4). Catalysed by purine-nucleoside/S-methyl-5'-thioadenosine phosphorylase / adenosine deaminase: pgeF (C7S18_17165).
Step 5: Inosine <=> Hypoxanthine. Inosine + Orthophosphate <=> Hypoxanthine + alpha-D-Ribose 1-phosphate (R01863, EC 2.4.2.1). Catalysed by purine-nucleoside phosphorylase: deoD (C7S18_18000); purine-nucleoside/S-methyl-5'-thioadenosine phosphorylase / adenosine deaminase: pgeF.
Step 6: Hypoxanthine => Xanthine. Hypoxanthine + NAD+ + H2O <=> Xanthine + NADH + H+ (R01768, EC 1.17.1.4). Catalysed by xanthine dehydrogenase small subunit: C7S18_12765; xanthine dehydrogenase large subunit: xdhB (C7S18_12770).
Step 7: Xanthine => Urate. Xanthine + NAD+ + H2O <=> Urate + NADH + H+ (R02103, EC 1.17.1.4). Catalysed by xanthine dehydrogenase small subunit: C7S18_12765; xanthine dehydrogenase large subunit: xdhB.

Guanine ribonucleotide biosynthesis, IMP => GDP,GTP (module M00050, complete in this genome):
Step 1: IMP => Xanthosine 5'-phosphate. IMP + NAD+ + H2O <=> Xanthosine 5'-phosphate + NADH + H+ (R01130, EC 1.1.1.205). Catalysed by IMP dehydrogenase: C7S18_03645.
Step 2: Xanthosine 5'-phosphate => GMP. ATP + Xanthosine 5'-phosphate + Ammonia <=> AMP + Diphosphate + GMP (R01230, EC 6.3.5.2). Catalysed by GMP synthase (glutamine-hydrolysing): C7S18_03650. Alternatively: ATP + Xanthosine 5'-phosphate + L-Glutamine + H2O <=> AMP + Diphosphate + GMP + L-Glutamate (R01231, EC 6.3.5.2). Catalysed by GMP synthase (glutamine-hydrolysing): C7S18_03650.
Step 3: GMP <=> GDP. ATP + GMP <=> ADP + GDP (R00332, EC 2.7.4.8). Catalysed by guanylate kinase: C7S18_21225.
Step 4: GDP <=> GTP. ATP + GDP <=> ADP + GTP (R00330, EC 2.7.4.6). Catalysed by nucleoside-diphosphate kinase: C7S18_13675.

Adenine ribonucleotide biosynthesis, IMP => ADP,ATP (module M00049, complete in this genome):
Step 1: IMP => N6-(1,2-Dicarboxyethyl)-AMP. GTP + IMP + L-Aspartate <=> GDP + Orthophosphate + N6-(1,2-Dicarboxyethyl)-AMP (R01135, EC 6.3.4.4). Catalysed by adenylosuccinate synthase: C7S18_12750.
Step 2: N6-(1,2-Dicarboxyethyl)-AMP => AMP. N6-(1,2-Dicarboxyethyl)-AMP <=> Fumarate + AMP (R01083, EC 4.3.2.2). Catalysed by adenylosuccinate lyase: C7S18_10870.
Step 3: AMP <=> ADP. ATP + AMP <=> 2 ADP (R00127, EC 2.7.4.3). Catalysed by adenylate kinase: C7S18_00405.
Step 4: ADP <=> ATP. ATP + NDP <=> ADP + Nucleoside triphosphate (R00331, EC 2.7.4.6). Catalysed by nucleoside-diphosphate kinase: C7S18_13675.

Deoxyribonucleotide biosynthesis, ADP/GDP/CDP/UDP => dATP/dGTP/dCTP/dUTP (module M00053, complete in this genome):
Step 1: ADP => dADP. dADP + Thioredoxin disulfide + H2O <=> Thioredoxin + ADP (R02017, EC 1.17.4.1). Catalysed by ribonucleoside-diphosphate reductase alpha chain: C7S18_19250, C7S18_14565; ribonucleoside-diphosphate reductase beta chain: C7S18_14560.
Step 2: dADP <=> dATP. ATP + dADP <=> ADP + dATP (R01137, EC 2.7.4.6). Catalysed by nucleoside-diphosphate kinase: C7S18_13675.
Step 3: New starting compound: GDP => dGDP. dGDP + Thioredoxin disulfide + H2O <=> GDP + Thioredoxin (R02019, EC 1.17.4.1). Catalysed by ribonucleoside-diphosphate reductase alpha chain: C7S18_19250, C7S18_14565; ribonucleoside-diphosphate reductase beta chain: C7S18_14560.
Step 4: dGDP <=> dGTP. ATP + dGDP <=> ADP + dGTP (R01857, EC 2.7.4.6). Catalysed by nucleoside-diphosphate kinase: C7S18_13675.
Step 5: New starting compound: CDP => dCDP. dCDP + Thioredoxin disulfide + H2O <=> Thioredoxin + CDP (R02024, EC 1.17.4.1). Catalysed by ribonucleoside-diphosphate reductase alpha chain: C7S18_19250, C7S18_14565; ribonucleoside-diphosphate reductase beta chain: C7S18_14560.
Step 6: dCDP => dCTP. ATP + dCDP <=> ADP + dCTP (R02326, EC 2.7.4.6). Catalysed by nucleoside-diphosphate kinase: C7S18_13675.
Step 7: New starting compound: UDP => dUDP. dUDP + Thioredoxin disulfide + H2O <=> Thioredoxin + UDP (R02018, EC 1.17.4.1). Catalysed by ribonucleoside-diphosphate reductase alpha chain: C7S18_19250, C7S18_14565; ribonucleoside-diphosphate reductase beta chain: C7S18_14560.
Step 8: dUDP => dUTP. ATP + dUDP <=> ADP + dUTP (R02331, EC 2.7.4.6). Catalysed by nucleoside-diphosphate kinase: C7S18_13675.

Purine degradation, xanthine => urea (module M00546, partly present):
Step 1: Xanthine => Urate. Reaction R02103 (C7S18_12765, xdhB), as in step 7 of module M00958.
Step 2: Urate => 5-Hydroxyisourate. Reaction R02106 or R09514. No gene is listed for this step.
Step 3: 5-Hydroxyisourate => 5-Hydroxy-2-oxo-4-ureido-2,5-dihydro-1H-imidazole-5-carboxylate. 5-Hydroxyisourate + H2O <=> 5-Hydroxy-2-oxo-4-ureido-2,5-dihydro-1H-imidazole-5-carboxylate (R06601, EC 3.5.2.17). Catalysed by 5-hydroxyisourate hydrolase: uraH (C7S18_15530).
Step 4: 5-Hydroxy-2-oxo-4-ureido-2,5-dihydro-1H-imidazole-5-carboxylate => (S)-Allantoin. Reaction R06604. No gene is listed for this step.
Step 5: (S)-Allantoin <=> Allantoate. (S)-Allantoin + H2O <=> Allantoate (R02425, EC 3.5.2.5). Catalysed by allantoinase: C7S18_11875.
Step 6: Allantoate <=> Urea. Allantoate + H2O <=> (S)-Ureidoglycolate + Urea (R02422, EC 3.5.3.4). Catalysed by allantoicase: alc (C7S18_03240).

Guanine ribonucleotide degradation, GMP => Urate (module M00959, partly present):
Step 1: GMP => Guanosine. GMP + H2O <=> Guanosine + Orthophosphate (R01227, EC 3.1.3.5). Catalysed by 5'-nucleotidase: C7S18_05225; 5'/3'-nucleotidase: C7S18_06890.
Step 2: Guanosine <=> Guanine. Guanosine + Orthophosphate <=> Guanine + alpha-D-Ribose 1-phosphate (R02147, EC 2.4.2.1). Catalysed by purine-nucleoside phosphorylase: deoD; purine-nucleoside/S-methyl-5'-thioadenosine phosphorylase / adenosine deaminase: pgeF.
Step 3: Guanine => Xanthine. Reaction R01676. No gene is listed for this step.
Step 4: Xanthine => Urate. Reaction R02103 (C7S18_12765, xdhB), as in step 7 of module M00958.

Further reactions:
  D-Ribose 5-phosphate => 5-Phospho-alpha-D-ribose 1-diphosphate. ATP + D-Ribose 5-phosphate <=> AMP + 5-Phospho-alpha-D-ribose 1-diphosphate (R01049, EC 2.7.6.1). Catalysed by ribose-phosphate pyrophosphokinase: C7S18_10090.
  AMP => Adenine. AMP + H2O <=> Adenine + D-Ribose 5-phosphate (R00182, EC 3.2.2.4). Catalysed by AMP nucleosidase: C7S18_18980; pyrimidine/purine-5'-nucleotide nucleosidase: C7S18_02710.
  Adenine => Hypoxanthine. Adenine + H2O <=> Hypoxanthine + Ammonia (R01244, EC 3.5.4.2). Catalysed by adenine deaminase: C7S18_15525.
  Hypoxanthine => IMP. IMP + Diphosphate <=> Hypoxanthine + 5-Phospho-alpha-D-ribose 1-diphosphate (R01132, EC 2.4.2.8). Catalysed by hypoxanthine phosphoribosyltransferase: C7S18_15960.
  Adenine <=> Deoxyadenosine. Deoxyadenosine + Orthophosphate <=> Adenine + 2-Deoxy-D-ribose 1-phosphate (R02557, EC 2.4.2.1). Catalysed by purine-nucleoside phosphorylase: deoD.
  dAMP <=> dADP. ATP + dAMP <=> ADP + dADP (R01547, EC 2.7.4.3). Catalysed by adenylate kinase: C7S18_00405.
  dAMP <=> Deoxyadenosine. dAMP + H2O <=> Deoxyadenosine + Orthophosphate (R02088, EC 3.1.3.5). Catalysed by 5'-nucleotidase: C7S18_05225; 5'/3'-nucleotidase: C7S18_06890.
  Deoxyinosine <=> Hypoxanthine. Deoxyinosine + Orthophosphate <=> Hypoxanthine + 2-Deoxy-D-ribose 1-phosphate (R02748, EC 2.4.2.1). Catalysed by purine-nucleoside phosphorylase: deoD.
  Adenosine <=> AMP. ATP + Adenosine <=> ADP + AMP (R00185, EC 2.7.1.20). Catalysed by adenosine kinase: C7S18_22475.
  Adenosine <=> Adenine. Adenosine + Orthophosphate <=> Adenine + alpha-D-Ribose 1-phosphate (R01561, EC 2.4.2.1). Catalysed by purine-nucleoside phosphorylase: deoD; purine-nucleoside/S-methyl-5'-thioadenosine phosphorylase / adenosine deaminase: pgeF.
  Xanthine => Xanthosine 5'-phosphate. Xanthosine 5'-phosphate + Diphosphate <=> Xanthine + 5-Phospho-alpha-D-ribose 1-diphosphate (R02142, EC 2.4.2.8). Catalysed by hypoxanthine phosphoribosyltransferase: C7S18_15960.
  Xanthosine 5'-phosphate => Xanthosine. Xanthosine 5'-phosphate + H2O <=> Xanthosine + Orthophosphate (R02719, EC 3.1.3.5). Catalysed by 5'-nucleotidase: C7S18_05225; 5'/3'-nucleotidase: C7S18_06890.
  Xanthosine <=> Xanthine. Xanthosine + Orthophosphate <=> Xanthine + alpha-D-Ribose 1-phosphate (R02297, EC 2.4.2.1). Catalysed by purine-nucleoside phosphorylase: deoD.
  (S)-Ureidoglycolate <=> Urea + Glyoxylate. (S)-Ureidoglycolate <=> Glyoxylate + Urea (R00776, EC 4.3.2.3). Catalysed by ureidoglycolate lyase: C7S18_03235.
  P1,P4-Bis(5'-adenosyl)tetraphosphate => ADP. P1,P4-Bis(5'-adenosyl)tetraphosphate + H2O <=> 2 ADP (R00125, EC 3.6.1.41). Catalysed by bis(5'-nucleosyl)-tetraphosphatase (symmetrical): C7S18_04995.
  ATP => AMP. ATP + H2O <=> AMP + Diphosphate (R00087, EC 3.6.1.9). Catalysed by nucleoside triphosphate diphosphatase: C7S18_04320.
  ATP => 3',5'-Cyclic AMP. ATP <=> 3',5'-Cyclic AMP + Diphosphate (R00089, EC 4.6.1.1). Catalysed by adenylate cyclase: C7S18_15970, C7S18_09125.
  Guanine => GMP. GMP + Diphosphate <=> Guanine + 5-Phospho-alpha-D-ribose 1-diphosphate (R01229, EC 2.4.2.8). Catalysed by hypoxanthine phosphoribosyltransferase: C7S18_15960.
  dGTP => dGMP. dGTP + H2O <=> dGMP + Diphosphate (R01855, EC 3.6.1.-). Catalysed by XTP/dITP diphosphohydrolase: rdgB (C7S18_21240).
  dGMP <=> Deoxyguanosine. dGMP + H2O <=> Deoxyguanosine + Orthophosphate (R01968, EC 3.1.3.5). Catalysed by 5'-nucleotidase: C7S18_05225; 5'/3'-nucleotidase: C7S18_06890.
  dGMP <=> dGDP. ATP + dGMP <=> ADP + dGDP (R02090, EC 2.7.4.8). Catalysed by guanylate kinase: C7S18_21225.
  N6-Succino-2-amino-2'-deoxyadenylate => dZMP. N6-Succino-2-amino-2'-deoxyadenylate <=> dZMP + Fumarate (R12851, EC 4.3.2.2). Catalysed by adenylosuccinate lyase: C7S18_10870.
  dZMP => dZDP. dZMP + ATP <=> dZDP + ADP (R12852, EC 2.7.4.8). Catalysed by guanylate kinase: C7S18_21225.
  dZDP => dZTP. dZDP + ATP <=> dZTP + ADP (R12853, EC 2.7.4.6). Catalysed by nucleoside-diphosphate kinase: C7S18_13675.
  Deoxyguanosine <=> Guanine. Deoxyguanosine + Orthophosphate <=> Guanine + 2-Deoxy-D-ribose 1-phosphate (R01969, EC 2.4.2.1). Catalysed by purine-nucleoside phosphorylase: deoD.
  GTP => GMP. GTP + H2O <=> GMP + Diphosphate (R00426, EC 3.6.1.9). Catalysed by nucleoside triphosphate diphosphatase: C7S18_04320.
  GTP => Guanosine 3'-diphosphate 5'-triphosphate. ATP + GTP <=> AMP + Guanosine 3'-diphosphate 5'-triphosphate (R00429, EC 2.7.6.5). Catalysed by GTP pyrophosphokinase: relA (C7S18_09170); GTP diphosphokinase / guanosine-3',5'-bis(diphosphate) 3'-diphosphatase: C7S18_01150, C7S18_05655.
  Guanosine 3'-diphosphate 5'-triphosphate <=> Guanosine 3',5'-bis(diphosphate). Guanosine 3'-diphosphate 5'-triphosphate + H2O <=> Guanosine 3',5'-bis(diphosphate) + Orthophosphate (R03409, EC 3.6.1.11, 3.6.1.40). Catalysed by exopolyphosphatase / guanosine-5'-triphosphate,3'-diphosphate pyrophosphatase: C7S18_16675.
  Guanosine 3',5'-bis(diphosphate) <=> GDP. Guanosine 3',5'-bis(diphosphate) + H2O <=> GDP + Diphosphate (R00336, EC 3.1.7.2). Catalysed by GTP diphosphokinase / guanosine-3',5'-bis(diphosphate) 3'-diphosphatase: C7S18_01150, C7S18_05655.
  GTP => 3',5'-Cyclic GMP. GTP <=> 3',5'-Cyclic GMP + Diphosphate (R00434, EC 4.6.1.1). Catalysed by adenylate cyclase: C7S18_15970, C7S18_09125.
  IDP <=> ITP. ATP + IDP <=> ADP + ITP (R00722, EC 2.7.4.6). Catalysed by nucleoside-diphosphate kinase: C7S18_13675.
  ITP => IMP. ITP + H2O <=> IMP + Diphosphate (R00720, EC 3.6.1.66). Catalysed by XTP/dITP diphosphohydrolase: rdgB; nucleoside triphosphate diphosphatase: C7S18_04320.
  ADP-ribose => D-Ribose 5-phosphate. ADP-ribose + H2O <=> AMP + D-Ribose 5-phosphate (R01054, EC 3.6.1.13, 3.6.1.-). Catalysed by ADP-ribose diphosphatase: C7S18_04430, C7S18_11230; ADP compounds hydrolase: C7S18_04310.
  alpha-D-Ribose 1-phosphate <=> D-Ribose 5-phosphate (R01057, EC 5.4.2.2, 5.4.2.7). Catalysed by phosphopentomutase: C7S18_17995; phosphomannomutase / phosphoglucomutase: C7S18_20435.
  XTP => Xanthosine 5'-phosphate. XTP + H2O <=> Xanthosine 5'-phosphate + Diphosphate (R02720, EC 3.6.1.66). Catalysed by XTP/dITP diphosphohydrolase: rdgB.
  dIDP <=> dITP. ATP + dIDP <=> ADP + dITP (R03530, EC 2.7.4.6). Catalysed by nucleoside-diphosphate kinase: C7S18_13675.
  dITP => 2'-Deoxyinosine 5'-phosphate. dITP + H2O <=> 2'-Deoxyinosine 5'-phosphate + Diphosphate (R03531, EC 3.6.1.66). Catalysed by XTP/dITP diphosphohydrolase: rdgB.
  3'-AMP => Adenosine. 3'-AMP + H2O <=> Adenosine + Orthophosphate (R01562, EC 3.1.3.6). Catalysed by 5'/3'-nucleotidase: C7S18_06890.
  Guanosine 3'-phosphate => Guanosine. Guanosine 3'-phosphate + H2O <=> Guanosine + Orthophosphate (R02148, EC 3.1.3.6). Catalysed by 5'/3'-nucleotidase: C7S18_06890.
  Sulfate => Adenylyl sulfate. ATP + Sulfate <=> Diphosphate + Adenylyl sulfate (R00529, EC 2.7.7.4). Catalysed by sulfate adenylyltransferase: C7S18_11750, C7S18_00460.

Modules complete in this genome:
  De novo purine biosynthesis, PRPP + glutamine => IMP (M00048)
  Adenine ribonucleotide biosynthesis, IMP => ADP,ATP (M00049)
  Guanine ribonucleotide biosynthesis, IMP => GDP,GTP (M00050)
  Deoxyribonucleotide biosynthesis, ADP/GDP/CDP/UDP => dATP/dGTP/dCTP/dUTP (M00053)
  PRPP biosynthesis, ribose-5P => PRPP (M00005)
  Adenine ribonucleotide degradation, AMP => Urate (M00958)
